Lipid IV(A) biosynthesis in Pseudomonas multiresinivorans

Class: Glycolipid biosynthesis. Proteins placed by automatic annotation (unreviewed entries).

Sub-pathway: lipid IV(A) from (3R)-3-hydroxytetradecanoyl-[acyl-carrier-protein] and UDP-N-acetyl-alpha-D-glucosamine
Step 1 of 6: acyl-[acyl-carrier-protein]--UDP-N-acetylglucosamine O-acyltransferase (EC 2.3.1.129). Genes: lpxA (G4G71_24635, A0A7Z3BPX4)
  a (3R)-hydroxyacyl-[ACP] + UDP-N-acetyl-alpha-D-glucosamine = a UDP-3-O-[(3R)-3-hydroxyacyl]-N-acetyl-alpha-D-glucosamine + holo-[ACP] [RHEA:67812]
Step 2 of 6: UDP-3-O-acyl-N-acetylglucosamine deacetylase (EC 3.5.1.108). Genes: lpxC (G4G71_26815, A0A7Z3GSK6)
  a UDP-3-O-[(3R)-3-hydroxyacyl]-N-acetyl-alpha-D-glucosamine + H2O = a UDP-3-O-[(3R)-3-hydroxyacyl]-alpha-D-glucosamine + acetate [RHEA:67816]
Step 4 of 6: UDP-2,3-diacylglucosamine diphosphatase (EC 3.6.1.54). Genes: lpxH (G4G71_22470, A0A7Z3BP77)
  UDP-2-N,3-O-bis[(3R)-3-hydroxytetradecanoyl]-alpha-D-glucosamine + H2O = 2-N,3-O-bis[(3R)-3-hydroxytetradecanoyl]-alpha-D-glucosaminyl 1-phosphate + UMP + 2 H(+) [RHEA:25213]
Step 6 of 6: tetraacyldisaccharide 4'-kinase (EC 2.7.1.130). Genes: lpxK (G4G71_20155, A0A7Z3BNE3)
  a lipid A disaccharide + ATP = a lipid IVA + ADP + H(+) [RHEA:67840]
